Lipoprotein biosynthesis (diacylglyceryl transfer) in Flavobacterium aquariorum

Class: Protein modification. Proteins placed by automatic annotation (unreviewed entries).

Member: phosphatidylglycerol--prolipoprotein diacylglyceryl transferase (EC 2.5.1.145). Genes: lgt (DOS84_07050, A0A2W7TY06)
  L-cysteinyl-[prolipoprotein] + a 1,2-diacyl-sn-glycero-3-phospho-(1'-sn-glycerol) = an S-1,2-diacyl-sn-glyceryl-L-cysteinyl-[prolipoprotein] + sn-glycerol 1-phosphate + H(+) [RHEA:56712]
